Tetrahydrofolate biosynthesis in Enterococcus termitis

Class: Cofactor biosynthesis. Proteins placed by automatic annotation (unreviewed entries).

Sub-pathway: 5,6,7,8-tetrahydrofolate from 7,8-dihydrofolate
Step 1 of 1: dihydrofolate reductase (EC 1.5.1.3). Genes: BCR25_13065 (A0A1E5G6M0)
  (6S)-5,6,7,8-tetrahydrofolate + NADP(+) = 7,8-dihydrofolate + NADPH + H(+) [RHEA:15009]
